Regulon: Sevir.3G064900 targets (part 4 of 4)
Species: Setaria viridis
Database: PlantRegMap
Method: promoter scan with the factor's binding motif, no further support

Genes with the motif in their promoter, continued:
Sevir.7G319600, Sevir.7G319700, Sevir.7G320000, Sevir.7G320600, Sevir.7G320800, Sevir.7G320900, Sevir.7G321800, Sevir.7G322100, Sevir.7G322300, Sevir.7G322400, Sevir.7G322500, Sevir.7G322900, Sevir.7G323100, Sevir.7G323900, Sevir.7G324000, Sevir.7G324600, Sevir.7G324800, Sevir.7G325300, Sevir.7G326200, Sevir.7G327500, Sevir.7G327800, Sevir.7G328900, Sevir.7G329000, Sevir.7G330200, Sevir.7G331500,
Sevir.7G331800, Sevir.7G331900, Sevir.7G332300, Sevir.7G333300, Sevir.7G334000, Sevir.7G334900, Sevir.7G335300, Sevir.7G335700, Sevir.7G337000, Sevir.7G337100, Sevir.7G337200, Sevir.7G337500, Sevir.7G338000, Sevir.7G338400, Sevir.7G338500, Sevir.7G338800, Sevir.7G338900, Sevir.7G339500, Sevir.7G339600, Sevir.7G339900, Sevir.7G340100, Sevir.8G000700, Sevir.8G001500, Sevir.8G002100, Sevir.8G002300,
Sevir.8G002500, Sevir.8G002600, Sevir.8G003700, Sevir.8G003800, Sevir.8G004100, Sevir.8G004800, Sevir.8G005100, Sevir.8G005200, Sevir.8G005300, Sevir.8G006300, Sevir.8G008600, Sevir.8G008800, Sevir.8G009000, Sevir.8G009300, Sevir.8G010300, Sevir.8G010400, Sevir.8G010500, Sevir.8G011300, Sevir.8G012100, Sevir.8G012500, Sevir.8G012800, Sevir.8G012900, Sevir.8G013200, Sevir.8G013800, Sevir.8G014100,
Sevir.8G014500, Sevir.8G015100, Sevir.8G015500, Sevir.8G016200, Sevir.8G017500, Sevir.8G019000, Sevir.8G019600, Sevir.8G019700, Sevir.8G020200, Sevir.8G020900, Sevir.8G021100, Sevir.8G021400, Sevir.8G021800, Sevir.8G022100, Sevir.8G022400, Sevir.8G023100, Sevir.8G023500, Sevir.8G024100, Sevir.8G024500, Sevir.8G024700, Sevir.8G025100, Sevir.8G025600, Sevir.8G025900, Sevir.8G026200, Sevir.8G026300,
Sevir.8G026800, Sevir.8G027000, Sevir.8G027500, Sevir.8G028200, Sevir.8G028600, Sevir.8G029300, Sevir.8G029400, Sevir.8G030800, Sevir.8G031300, Sevir.8G031500, Sevir.8G031700, Sevir.8G033500, Sevir.8G034100, Sevir.8G034200, Sevir.8G035300, Sevir.8G036100, Sevir.8G036500, Sevir.8G036700, Sevir.8G038000, Sevir.8G038200, Sevir.8G038400, Sevir.8G039600, Sevir.8G040000, Sevir.8G040400, Sevir.8G040800,
Sevir.8G041800, Sevir.8G042100, Sevir.8G042300, Sevir.8G042600, Sevir.8G043400, Sevir.8G043600, Sevir.8G043900, Sevir.8G044400, Sevir.8G044700, Sevir.8G045200, Sevir.8G045500, Sevir.8G046000, Sevir.8G046100, Sevir.8G046600, Sevir.8G047000, Sevir.8G047800, Sevir.8G048400, Sevir.8G049600, Sevir.8G050100, Sevir.8G051000, Sevir.8G051100, Sevir.8G051900, Sevir.8G052100, Sevir.8G052300, Sevir.8G052400,
Sevir.8G052900, Sevir.8G053400, Sevir.8G053800, Sevir.8G054700, Sevir.8G055600, Sevir.8G056100, Sevir.8G056200, Sevir.8G056600, Sevir.8G057400, Sevir.8G057500, Sevir.8G057800, Sevir.8G058000, Sevir.8G058200, Sevir.8G058800, Sevir.8G059100, Sevir.8G059400, Sevir.8G059500, Sevir.8G059700, Sevir.8G060100, Sevir.8G060300, Sevir.8G060600, Sevir.8G060700, Sevir.8G063300, Sevir.8G063500, Sevir.8G064700,
Sevir.8G065200, Sevir.8G065700, Sevir.8G065800, Sevir.8G066100, Sevir.8G066800, Sevir.8G067100, Sevir.8G067700, Sevir.8G068100, Sevir.8G068900, Sevir.8G069200, Sevir.8G070200, Sevir.8G070300, Sevir.8G071000, Sevir.8G071500, Sevir.8G072900, Sevir.8G073300, Sevir.8G073800, Sevir.8G075300, Sevir.8G075600, Sevir.8G076100, Sevir.8G076500, Sevir.8G078900, Sevir.8G080100, Sevir.8G080300, Sevir.8G080900,
Sevir.8G081300, Sevir.8G082500, Sevir.8G082900, Sevir.8G083100, Sevir.8G083500, Sevir.8G083800, Sevir.8G084100, Sevir.8G085000, Sevir.8G085200, Sevir.8G085400, Sevir.8G085500, Sevir.8G085600, Sevir.8G087100, Sevir.8G087200, Sevir.8G088200, Sevir.8G088400, Sevir.8G088500, Sevir.8G089400, Sevir.8G089900, Sevir.8G090000, Sevir.8G090100, Sevir.8G090200, Sevir.8G090400, Sevir.8G090500, Sevir.8G091100,
Sevir.8G092400, Sevir.8G092600, Sevir.8G093300, Sevir.8G094600, Sevir.8G094800, Sevir.8G096600, Sevir.8G097200, Sevir.8G097500, Sevir.8G097600, Sevir.8G098500, Sevir.8G098700, Sevir.8G099100, Sevir.8G099200, Sevir.8G099500, Sevir.8G099600, Sevir.8G100000, Sevir.8G100100, Sevir.8G100600, Sevir.8G101900, Sevir.8G102600, Sevir.8G103500, Sevir.8G104200, Sevir.8G105100, Sevir.8G105600, Sevir.8G106400,
Sevir.8G107100, Sevir.8G107200, Sevir.8G107300, Sevir.8G109400, Sevir.8G110700, Sevir.8G111200, Sevir.8G111300, Sevir.8G111500, Sevir.8G113500, Sevir.8G114700, Sevir.8G115000, Sevir.8G115300, Sevir.8G115600, Sevir.8G118000, Sevir.8G118800, Sevir.8G119600, Sevir.8G119900, Sevir.8G120000, Sevir.8G120500, Sevir.8G120600, Sevir.8G121100, Sevir.8G121700, Sevir.8G126000, Sevir.8G126500, Sevir.8G126600,
Sevir.8G126700, Sevir.8G126900, Sevir.8G127100, Sevir.8G127400, Sevir.8G127800, Sevir.8G128400, Sevir.8G128600, Sevir.8G129000, Sevir.8G129500, Sevir.8G129600, Sevir.8G130000, Sevir.8G131200, Sevir.8G131600, Sevir.8G132000, Sevir.8G133000, Sevir.8G134400, Sevir.8G134700, Sevir.8G136100, Sevir.8G136300, Sevir.8G136400, Sevir.8G137500, Sevir.8G138700, Sevir.8G139300, Sevir.8G139600, Sevir.8G140000,
Sevir.8G140300, Sevir.8G141100, Sevir.8G141200, Sevir.8G141600, Sevir.8G141900, Sevir.8G144600, Sevir.8G145600, Sevir.8G146100, Sevir.8G146500, Sevir.8G147200, Sevir.8G148400, Sevir.8G148900, Sevir.8G151200, Sevir.8G151500, Sevir.8G152300, Sevir.8G152800, Sevir.8G153200, Sevir.8G153800, Sevir.8G153900, Sevir.8G154200, Sevir.8G154700, Sevir.8G154800, Sevir.8G155300, Sevir.8G155400, Sevir.8G155800,
Sevir.8G156000, Sevir.8G156200, Sevir.8G156500, Sevir.8G156700, Sevir.8G156800, Sevir.8G157100, Sevir.8G158200, Sevir.8G158700, Sevir.8G159700, Sevir.8G159800, Sevir.8G160200, Sevir.8G160300, Sevir.8G160400, Sevir.8G160800, Sevir.8G161000, Sevir.8G162100, Sevir.8G162300, Sevir.8G162800, Sevir.8G163400, Sevir.8G164300, Sevir.8G165200, Sevir.8G165700, Sevir.8G167100, Sevir.8G167300, Sevir.8G167400,
Sevir.8G169700, Sevir.8G170600, Sevir.8G170900, Sevir.8G171100, Sevir.8G172300, Sevir.8G173100, Sevir.8G174500, Sevir.8G174700, Sevir.8G174900, Sevir.8G175200, Sevir.8G176200, Sevir.8G176900, Sevir.8G177800, Sevir.8G177900, Sevir.8G178200, Sevir.8G178300, Sevir.8G179800, Sevir.8G180000, Sevir.8G181100, Sevir.8G181400, Sevir.8G181900, Sevir.8G182000, Sevir.8G182600, Sevir.8G183900, Sevir.8G184100,
Sevir.8G185200, Sevir.8G185300, Sevir.8G187600, Sevir.8G188200, Sevir.8G189000, Sevir.8G189500, Sevir.8G190400, Sevir.8G190600, Sevir.8G190900, Sevir.8G191000, Sevir.8G191400, Sevir.8G192100, Sevir.8G192400, Sevir.8G192700, Sevir.8G193000, Sevir.8G194700, Sevir.8G194900, Sevir.8G195200, Sevir.8G195400, Sevir.8G195900, Sevir.8G196100, Sevir.8G196900, Sevir.8G197100, Sevir.8G197800, Sevir.8G198500,
Sevir.8G198700, Sevir.8G198900, Sevir.8G199000, Sevir.8G199600, Sevir.8G200000, Sevir.8G200200, Sevir.8G201000, Sevir.8G201400, Sevir.8G201500, Sevir.8G201800, Sevir.8G202000, Sevir.8G202800, Sevir.8G203400, Sevir.8G204500, Sevir.8G205000, Sevir.8G205300, Sevir.8G205400, Sevir.8G206400, Sevir.8G206500, Sevir.8G207200, Sevir.8G207700, Sevir.8G208300, Sevir.8G208800, Sevir.8G209200, Sevir.8G209900,
Sevir.8G210900, Sevir.8G211000, Sevir.8G211300, Sevir.8G211500, Sevir.8G211700, Sevir.8G212400, Sevir.8G213200, Sevir.8G213300, Sevir.8G213700, Sevir.8G214500, Sevir.8G215300, Sevir.8G215600, Sevir.8G215700, Sevir.8G215900, Sevir.8G216800, Sevir.8G217300, Sevir.8G217400, Sevir.8G218300, Sevir.8G220000, Sevir.8G221100, Sevir.8G222000, Sevir.8G222300, Sevir.8G222400, Sevir.8G222500, Sevir.8G222600,
Sevir.8G223200, Sevir.8G223400, Sevir.8G224200, Sevir.8G225000, Sevir.8G226300, Sevir.8G226400, Sevir.8G226500, Sevir.8G227100, Sevir.8G227400, Sevir.8G227600, Sevir.8G227800, Sevir.8G228000, Sevir.8G228600, Sevir.8G229800, Sevir.8G230000, Sevir.8G230300, Sevir.8G230700, Sevir.8G230800, Sevir.8G231100, Sevir.8G231200, Sevir.8G231500, Sevir.8G231800, Sevir.8G232300, Sevir.8G232600, Sevir.8G232700,
Sevir.8G233100, Sevir.8G233500, Sevir.8G233600, Sevir.8G234300, Sevir.8G235600, Sevir.8G235700, Sevir.8G236100, Sevir.8G236500, Sevir.8G237700, Sevir.8G238000, Sevir.8G238500, Sevir.8G238600, Sevir.8G238900, Sevir.8G240000, Sevir.8G240500, Sevir.8G241000, Sevir.8G241300, Sevir.8G241500, Sevir.8G242200, Sevir.8G242700, Sevir.8G243100, Sevir.8G244400, Sevir.8G244500, Sevir.8G244800, Sevir.8G245300,
Sevir.8G246000, Sevir.8G246800, Sevir.8G247600, Sevir.8G248000, Sevir.8G248100, Sevir.8G248400, Sevir.8G248500, Sevir.8G249100, Sevir.8G249400, Sevir.8G249500, Sevir.8G250200, Sevir.8G250300, Sevir.8G250700, Sevir.8G251600, Sevir.8G251700, Sevir.8G252300, Sevir.8G252900, Sevir.8G253700, Sevir.8G253900, Sevir.8G254100, Sevir.8G254800, Sevir.8G254900, Sevir.8G255200, Sevir.8G255400, Sevir.8G257400,
Sevir.8G257500, Sevir.8G258100, Sevir.8G258500, Sevir.8G258800, Sevir.8G260300, Sevir.8G261000, Sevir.8G261400, Sevir.8G262200, Sevir.8G262700, Sevir.8G263000, Sevir.9G001300, Sevir.9G001600, Sevir.9G001700, Sevir.9G002100, Sevir.9G002400, Sevir.9G002800, Sevir.9G003400, Sevir.9G003600, Sevir.9G004200, Sevir.9G004300, Sevir.9G004800, Sevir.9G005900, Sevir.9G006100, Sevir.9G008000, Sevir.9G008300,
Sevir.9G008600, Sevir.9G009500, Sevir.9G010000, Sevir.9G010400, Sevir.9G010800, Sevir.9G011000, Sevir.9G011500, Sevir.9G011600, Sevir.9G011700, Sevir.9G011800, Sevir.9G012300, Sevir.9G012400, Sevir.9G012600, Sevir.9G012900, Sevir.9G013000, Sevir.9G013200, Sevir.9G014000, Sevir.9G014500, Sevir.9G015000, Sevir.9G015500, Sevir.9G016400, Sevir.9G016500, Sevir.9G016900, Sevir.9G017000, Sevir.9G017100,
Sevir.9G017200, Sevir.9G018000, Sevir.9G018300, Sevir.9G019300, Sevir.9G019500, Sevir.9G020800, Sevir.9G020900, Sevir.9G021100, Sevir.9G021700, Sevir.9G021900, Sevir.9G022900, Sevir.9G023700, Sevir.9G024500, Sevir.9G024700, Sevir.9G024900, Sevir.9G025000, Sevir.9G025300, Sevir.9G025500, Sevir.9G026000, Sevir.9G026900, Sevir.9G027400, Sevir.9G029000, Sevir.9G029400, Sevir.9G029600, Sevir.9G029800,
Sevir.9G029900, Sevir.9G030200, Sevir.9G030700, Sevir.9G030900, Sevir.9G031600, Sevir.9G031700, Sevir.9G031800, Sevir.9G032600, Sevir.9G032900, Sevir.9G033000, Sevir.9G034000, Sevir.9G034400, Sevir.9G034600, Sevir.9G034900, Sevir.9G035400, Sevir.9G036000, Sevir.9G036800, Sevir.9G036900, Sevir.9G037400, Sevir.9G037500, Sevir.9G038100, Sevir.9G038400, Sevir.9G038900, Sevir.9G040300, Sevir.9G040700,
Sevir.9G041000, Sevir.9G041200, Sevir.9G041300, Sevir.9G042200, Sevir.9G042700, Sevir.9G043100, Sevir.9G043500, Sevir.9G044700, Sevir.9G046000, Sevir.9G046100, Sevir.9G046400, Sevir.9G046800, Sevir.9G046900, Sevir.9G047700, Sevir.9G050600, Sevir.9G051100, Sevir.9G051200, Sevir.9G051800, Sevir.9G052900, Sevir.9G053200, Sevir.9G053700, Sevir.9G054300, Sevir.9G054800, Sevir.9G055000, Sevir.9G055800,
Sevir.9G056100, Sevir.9G056700, Sevir.9G058400, Sevir.9G058600, Sevir.9G058700, Sevir.9G059000, Sevir.9G059300, Sevir.9G059500, Sevir.9G059800, Sevir.9G060800, Sevir.9G061800, Sevir.9G061900, Sevir.9G062500, Sevir.9G063200, Sevir.9G063700, Sevir.9G063800, Sevir.9G064400, Sevir.9G064800, Sevir.9G065600, Sevir.9G065900, Sevir.9G066500, Sevir.9G066800, Sevir.9G068100, Sevir.9G068800, Sevir.9G069700,
Sevir.9G070000, Sevir.9G070100, Sevir.9G070400, Sevir.9G071300, Sevir.9G072100, Sevir.9G073200, Sevir.9G073500, Sevir.9G073600, Sevir.9G073900, Sevir.9G074200, Sevir.9G075100, Sevir.9G075300, Sevir.9G075500, Sevir.9G076400, Sevir.9G077400, Sevir.9G078200, Sevir.9G078800, Sevir.9G081300, Sevir.9G082800, Sevir.9G083200, Sevir.9G083900, Sevir.9G084600, Sevir.9G086000, Sevir.9G086100, Sevir.9G086900,
Sevir.9G088900, Sevir.9G089900, Sevir.9G090600, Sevir.9G090700, Sevir.9G090800, Sevir.9G091300, Sevir.9G092500, Sevir.9G093800, Sevir.9G094300, Sevir.9G094600, Sevir.9G095000, Sevir.9G095500, Sevir.9G095700, Sevir.9G096000, Sevir.9G096200, Sevir.9G096500, Sevir.9G096600, Sevir.9G096800, Sevir.9G096900, Sevir.9G097900, Sevir.9G098000, Sevir.9G098300, Sevir.9G099000, Sevir.9G099300, Sevir.9G099500,
Sevir.9G101600, Sevir.9G102900, Sevir.9G103300, Sevir.9G103400, Sevir.9G104700, Sevir.9G106500, Sevir.9G107300, Sevir.9G109000, Sevir.9G109100, Sevir.9G110000, Sevir.9G110800, Sevir.9G111800, Sevir.9G111900, Sevir.9G112600, Sevir.9G115500, Sevir.9G115600, Sevir.9G117100, Sevir.9G117200, Sevir.9G117400, Sevir.9G117700, Sevir.9G117900, Sevir.9G118700, Sevir.9G118800, Sevir.9G119000, Sevir.9G119300,
Sevir.9G119400, Sevir.9G119700, Sevir.9G121800, Sevir.9G122000, Sevir.9G122100, Sevir.9G122200, Sevir.9G122300, Sevir.9G123200, Sevir.9G124600, Sevir.9G125200, Sevir.9G125700, Sevir.9G125900, Sevir.9G127000, Sevir.9G127100, Sevir.9G127400, Sevir.9G127700, Sevir.9G128000, Sevir.9G128900, Sevir.9G129800, Sevir.9G130100, Sevir.9G130300, Sevir.9G130600, Sevir.9G130800, Sevir.9G131200, Sevir.9G133300,
Sevir.9G133900, Sevir.9G136400, Sevir.9G136900, Sevir.9G137700, Sevir.9G139600, Sevir.9G139700, Sevir.9G140100, Sevir.9G140700, Sevir.9G140900, Sevir.9G141100, Sevir.9G141900, Sevir.9G142500, Sevir.9G142700, Sevir.9G143200, Sevir.9G143300, Sevir.9G143500, Sevir.9G146100, Sevir.9G147300, Sevir.9G147900, Sevir.9G148100, Sevir.9G148200, Sevir.9G148400, Sevir.9G150600, Sevir.9G151300, Sevir.9G151600,
Sevir.9G151900, Sevir.9G152200, Sevir.9G152900, Sevir.9G153300, Sevir.9G153500, Sevir.9G153700, Sevir.9G154000, Sevir.9G154300, Sevir.9G154500, Sevir.9G155700, Sevir.9G155800, Sevir.9G157000, Sevir.9G157100, Sevir.9G157300, Sevir.9G157400, Sevir.9G158100, Sevir.9G158300, Sevir.9G158700, Sevir.9G158800, Sevir.9G158900, Sevir.9G159100, Sevir.9G159500, Sevir.9G159600, Sevir.9G159900, Sevir.9G160100,
Sevir.9G160500, Sevir.9G160600, Sevir.9G161400, Sevir.9G161800, Sevir.9G162200, Sevir.9G162700, Sevir.9G162900, Sevir.9G163200, Sevir.9G164000, Sevir.9G164200, Sevir.9G164400, Sevir.9G164600, Sevir.9G164800, Sevir.9G165100, Sevir.9G165700, Sevir.9G166200, Sevir.9G166400, Sevir.9G166500, Sevir.9G166800, Sevir.9G167700, Sevir.9G168000, Sevir.9G168500, Sevir.9G169000, Sevir.9G170100, Sevir.9G171100,
Sevir.9G171500, Sevir.9G171600, Sevir.9G171900, Sevir.9G172700, Sevir.9G172800, Sevir.9G173000, Sevir.9G174100, Sevir.9G174200, Sevir.9G174500, Sevir.9G174600, Sevir.9G174900, Sevir.9G175800, Sevir.9G176300, Sevir.9G176500, Sevir.9G176700, Sevir.9G177000, Sevir.9G177400, Sevir.9G179000, Sevir.9G179800, Sevir.9G179900, Sevir.9G180300, Sevir.9G180800, Sevir.9G181000, Sevir.9G181100, Sevir.9G181600,
Sevir.9G182600, Sevir.9G182800, Sevir.9G184000, Sevir.9G184400, Sevir.9G184900, Sevir.9G185000, Sevir.9G185200, Sevir.9G185300, Sevir.9G185700, Sevir.9G186300, Sevir.9G186800, Sevir.9G187800, Sevir.9G188000, Sevir.9G188400, Sevir.9G188500, Sevir.9G189400, Sevir.9G190000, Sevir.9G191700, Sevir.9G192500, Sevir.9G192900, Sevir.9G193600, Sevir.9G193800, Sevir.9G194100, Sevir.9G194900, Sevir.9G196000,
Sevir.9G197500, Sevir.9G198100, Sevir.9G198300, Sevir.9G198400, Sevir.9G200200, Sevir.9G200600, Sevir.9G200800, Sevir.9G201200, Sevir.9G201300, Sevir.9G201800, Sevir.9G202100, Sevir.9G202200, Sevir.9G204000, Sevir.9G205100, Sevir.9G205500, Sevir.9G205900, Sevir.9G206100, Sevir.9G206400, Sevir.9G206600, Sevir.9G208100, Sevir.9G208400, Sevir.9G208500, Sevir.9G208900, Sevir.9G209200, Sevir.9G210800,
Sevir.9G211400, Sevir.9G212100, Sevir.9G212500, Sevir.9G212800, Sevir.9G213500, Sevir.9G214100, Sevir.9G215400, Sevir.9G215800, Sevir.9G216600, Sevir.9G216700, Sevir.9G216900, Sevir.9G217100, Sevir.9G217800, Sevir.9G217900, Sevir.9G218100, Sevir.9G218400, Sevir.9G218800, Sevir.9G219200, Sevir.9G220500, Sevir.9G220600, Sevir.9G220900, Sevir.9G221400, Sevir.9G222000, Sevir.9G222200, Sevir.9G222700,
Sevir.9G223200, Sevir.9G223300, Sevir.9G223400, Sevir.9G223800, Sevir.9G223900, Sevir.9G224000, Sevir.9G224300, Sevir.9G226300, Sevir.9G226600, Sevir.9G227200, Sevir.9G227400, Sevir.9G227500, Sevir.9G227800, Sevir.9G228100, Sevir.9G228500, Sevir.9G228700, Sevir.9G229200, Sevir.9G229300, Sevir.9G229500, Sevir.9G229700, Sevir.9G230500, Sevir.9G230600, Sevir.9G231000, Sevir.9G231100, Sevir.9G232200,
Sevir.9G232600, Sevir.9G233400, Sevir.9G233500, Sevir.9G233600, Sevir.9G235200, Sevir.9G235800, Sevir.9G236200, Sevir.9G236500, Sevir.9G236600, Sevir.9G237900, Sevir.9G239700, Sevir.9G239900, Sevir.9G240500, Sevir.9G241800, Sevir.9G242600, Sevir.9G242900, Sevir.9G243000, Sevir.9G244700, Sevir.9G245200, Sevir.9G245400, Sevir.9G245500, Sevir.9G245600, Sevir.9G245900, Sevir.9G247000, Sevir.9G247100,
Sevir.9G247300, Sevir.9G247400, Sevir.9G247800, Sevir.9G249200, Sevir.9G249300, Sevir.9G249400, Sevir.9G249500, Sevir.9G249800, Sevir.9G250100, Sevir.9G250300, Sevir.9G250400, Sevir.9G251200, Sevir.9G251300, Sevir.9G252800, Sevir.9G252900, Sevir.9G253800, Sevir.9G253900, Sevir.9G254200, Sevir.9G254300, Sevir.9G255200, Sevir.9G255300, Sevir.9G255900, Sevir.9G256000, Sevir.9G256100, Sevir.9G256300,
Sevir.9G256700, Sevir.9G258300, Sevir.9G258700, Sevir.9G259100, Sevir.9G259200, Sevir.9G259300, Sevir.9G259900, Sevir.9G260000, Sevir.9G260200, Sevir.9G261200, Sevir.9G262200, Sevir.9G262600, Sevir.9G263100, Sevir.9G264300, Sevir.9G265800, Sevir.9G265900, Sevir.9G266300, Sevir.9G266500, Sevir.9G266800, Sevir.9G267200, Sevir.9G268500, Sevir.9G268600, Sevir.9G268900, Sevir.9G270300, Sevir.9G270500,
Sevir.9G270800, Sevir.9G271400, Sevir.9G271600, Sevir.9G272000, Sevir.9G272100, Sevir.9G272200, Sevir.9G272400, Sevir.9G273000, Sevir.9G273100, Sevir.9G275300, Sevir.9G275700, Sevir.9G276300, Sevir.9G277200, Sevir.9G278300, Sevir.9G278400, Sevir.9G278500, Sevir.9G278700, Sevir.9G282700, Sevir.9G283800, Sevir.9G285300, Sevir.9G285700, Sevir.9G285800, Sevir.9G286800, Sevir.9G286900, Sevir.9G288200,
Sevir.9G288600, Sevir.9G290300, Sevir.9G290400, Sevir.9G290900, Sevir.9G291300, Sevir.9G292900, Sevir.9G294500, Sevir.9G295500, Sevir.9G295800, Sevir.9G296500, Sevir.9G296900, Sevir.9G297000, Sevir.9G297200, Sevir.9G297600, Sevir.9G299200, Sevir.9G299500, Sevir.9G300500, Sevir.9G301500, Sevir.9G301600, Sevir.9G302600, Sevir.9G302900, Sevir.9G303000, Sevir.9G303500, Sevir.9G305300, Sevir.9G305700,
Sevir.9G305800, Sevir.9G305900, Sevir.9G306100, Sevir.9G306300, Sevir.9G307100, Sevir.9G307600, Sevir.9G309200, Sevir.9G310200, Sevir.9G310300, Sevir.9G311500, Sevir.9G311800, Sevir.9G311900, Sevir.9G312800, Sevir.9G312900, Sevir.9G313200, Sevir.9G313400, Sevir.9G313600, Sevir.9G313900, Sevir.9G314000, Sevir.9G314100, Sevir.9G314300, Sevir.9G315000, Sevir.9G315100, Sevir.9G315800, Sevir.9G316100,
Sevir.9G316300, Sevir.9G316500, Sevir.9G317100, Sevir.9G317700, Sevir.9G318100, Sevir.9G318300, Sevir.9G318700, Sevir.9G318800, Sevir.9G318900, Sevir.9G319200, Sevir.9G319900, Sevir.9G320500, Sevir.9G321600, Sevir.9G321700, Sevir.9G322200, Sevir.9G322500, Sevir.9G322800, Sevir.9G322900, Sevir.9G323600, Sevir.9G323900, Sevir.9G324200, Sevir.9G324400, Sevir.9G325100, Sevir.9G325500, Sevir.9G326700,
Sevir.9G326800, Sevir.9G326900, Sevir.9G327400, Sevir.9G327900, Sevir.9G328600, Sevir.9G329600, Sevir.9G329800, Sevir.9G330200, Sevir.9G330300, Sevir.9G330600, Sevir.9G330800, Sevir.9G331700, Sevir.9G332300, Sevir.9G332500, Sevir.9G332800, Sevir.9G333600, Sevir.9G334500, Sevir.9G334600, Sevir.9G335500, Sevir.9G335700, Sevir.9G336700, Sevir.9G337000, Sevir.9G337100, Sevir.9G338200, Sevir.9G339000,
Sevir.9G341500, Sevir.9G342000, Sevir.9G342200, Sevir.9G342300, Sevir.9G342400, Sevir.9G342800, Sevir.9G342900, Sevir.9G343000, Sevir.9G343300, Sevir.9G343500, Sevir.9G345200, Sevir.9G346100, Sevir.9G347300, Sevir.9G347500, Sevir.9G348100, Sevir.9G348600, Sevir.9G349100, Sevir.9G349400, Sevir.9G349700, Sevir.9G351100, Sevir.9G352300, Sevir.9G352700, Sevir.9G353000, Sevir.9G353200, Sevir.9G353300,
Sevir.9G354300, Sevir.9G354900, Sevir.9G355400, Sevir.9G355700, Sevir.9G355900, Sevir.9G356100, Sevir.9G357000, Sevir.9G357600, Sevir.9G358000, Sevir.9G358600, Sevir.9G359000, Sevir.9G359200, Sevir.9G359600, Sevir.9G359800, Sevir.9G360000, Sevir.9G360900, Sevir.9G361600, Sevir.9G361900, Sevir.9G363700, Sevir.9G364000, Sevir.9G364300, Sevir.9G365000, Sevir.9G365100, Sevir.9G365200, Sevir.9G365400,
Sevir.9G365500, Sevir.9G365700, Sevir.9G366100, Sevir.9G366400, Sevir.9G366600, Sevir.9G367200, Sevir.9G367800, Sevir.9G368000, Sevir.9G368200, Sevir.9G368300, Sevir.9G368400, Sevir.9G368500, Sevir.9G368700, Sevir.9G368800, Sevir.9G369500, Sevir.9G370400, Sevir.9G370900, Sevir.9G371300, Sevir.9G371400, Sevir.9G372800, Sevir.9G373200, Sevir.9G373600, Sevir.9G374800, Sevir.9G374900, Sevir.9G375100,
Sevir.9G376000, Sevir.9G376200, Sevir.9G376700, Sevir.9G377000, Sevir.9G377100, Sevir.9G377900, Sevir.9G378200, Sevir.9G378300, Sevir.9G378600, Sevir.9G378900, Sevir.9G379100, Sevir.9G380000, Sevir.9G380700, Sevir.9G383500, Sevir.9G384500, Sevir.9G385300, Sevir.9G385400, Sevir.9G386400, Sevir.9G386500, Sevir.9G386600, Sevir.9G386700, Sevir.9G386900, Sevir.9G387600, Sevir.9G388200, Sevir.9G388900,
Sevir.9G389400, Sevir.9G390100, Sevir.9G390200, Sevir.9G390300, Sevir.9G391300, Sevir.9G391500, Sevir.9G392000, Sevir.9G392200, Sevir.9G392500, Sevir.9G392700, Sevir.9G393000, Sevir.9G393100, Sevir.9G393300, Sevir.9G393500, Sevir.9G393600, Sevir.9G394400, Sevir.9G395100, Sevir.9G395400, Sevir.9G395800, Sevir.9G396200, Sevir.9G396400, Sevir.9G396900, Sevir.9G397200, Sevir.9G397300, Sevir.9G397500,
Sevir.9G398100, Sevir.9G398900, Sevir.9G399000, Sevir.9G399200, Sevir.9G399800, Sevir.9G400100, Sevir.9G401700, Sevir.9G403600, Sevir.9G403700, Sevir.9G403800, Sevir.9G403900, Sevir.9G404200, Sevir.9G404600, Sevir.9G404800, Sevir.9G405200, Sevir.9G405700, Sevir.9G406100, Sevir.9G406500, Sevir.9G406800, Sevir.9G407600, Sevir.9G408300, Sevir.9G408700, Sevir.9G409700, Sevir.9G410300, Sevir.9G410600,
Sevir.9G411100, Sevir.9G411400, Sevir.9G411500, Sevir.9G412400, Sevir.9G413500, Sevir.9G414300, Sevir.9G416500, Sevir.9G416700, Sevir.9G416900, Sevir.9G417900, Sevir.9G418900, Sevir.9G420800, Sevir.9G422100, Sevir.9G423700, Sevir.9G424700, Sevir.9G424900, Sevir.9G425400, Sevir.9G425500, Sevir.9G426300, Sevir.9G426400, Sevir.9G426500, Sevir.9G426900, Sevir.9G427000, Sevir.9G427100, Sevir.9G428300,
Sevir.9G428500, Sevir.9G430000, Sevir.9G430900, Sevir.9G431500, Sevir.9G431600, Sevir.9G431800, Sevir.9G432900, Sevir.9G433500, Sevir.9G434100, Sevir.9G434200, Sevir.9G434300, Sevir.9G434500, Sevir.9G435100, Sevir.9G435500, Sevir.9G435900, Sevir.9G437200, Sevir.9G437300, Sevir.9G437600, Sevir.9G438000, Sevir.9G438100, Sevir.9G438600, Sevir.9G438700, Sevir.9G439600, Sevir.9G440100, Sevir.9G441200,
Sevir.9G441600, Sevir.9G442300, Sevir.9G442500, Sevir.9G443000, Sevir.9G443700, Sevir.9G444000, Sevir.9G444100, Sevir.9G444400, Sevir.9G445800, Sevir.9G446700, Sevir.9G446800, Sevir.9G448000, Sevir.9G450000, Sevir.9G450100, Sevir.9G450300, Sevir.9G450400, Sevir.9G450900, Sevir.9G452200, Sevir.9G452300, Sevir.9G454900, Sevir.9G455000, Sevir.9G456000, Sevir.9G456200, Sevir.9G456400, Sevir.9G456800,
Sevir.9G457100, Sevir.9G458000, Sevir.9G458200, Sevir.9G458300, Sevir.9G458500, Sevir.9G458900, Sevir.9G459500, Sevir.9G459600, Sevir.9G460100, Sevir.9G460300, Sevir.9G460400, Sevir.9G460600, Sevir.9G461000, Sevir.9G461100, Sevir.9G461400, Sevir.9G461600, Sevir.9G463300, Sevir.9G463600, Sevir.9G464500, Sevir.9G464600, Sevir.9G465200, Sevir.9G465900, Sevir.9G466100, Sevir.9G466500, Sevir.9G466700,
Sevir.9G468300, Sevir.9G469600, Sevir.9G469700, Sevir.9G469800, Sevir.9G470000, Sevir.9G470400, Sevir.9G470900, Sevir.9G471000, Sevir.9G471500, Sevir.9G471900, Sevir.9G472100, Sevir.9G472300, Sevir.9G472600, Sevir.9G473700, Sevir.9G474200, Sevir.9G476100, Sevir.9G476400, Sevir.9G476500, Sevir.9G476600, Sevir.9G477500, Sevir.9G477900, Sevir.9G478000, Sevir.9G479000, Sevir.9G480100, Sevir.9G480400,
Sevir.9G480800, Sevir.9G481000, Sevir.9G481500, Sevir.9G482000, Sevir.9G482200, Sevir.9G482700, Sevir.9G482800, Sevir.9G482900, Sevir.9G483200, Sevir.9G484000, Sevir.9G484500, Sevir.9G484900, Sevir.9G485300, Sevir.9G486500, Sevir.9G486700, Sevir.9G488400, Sevir.9G489600, Sevir.9G490100, Sevir.9G490500, Sevir.9G491400, Sevir.9G491800, Sevir.9G492300, Sevir.9G494600, Sevir.9G495900, Sevir.9G497800,
Sevir.9G498200, Sevir.9G499600, Sevir.9G501000, Sevir.9G501100, Sevir.9G501200, Sevir.9G503300, Sevir.9G503500, Sevir.9G503700, Sevir.9G504600, Sevir.9G504900, Sevir.9G505400, Sevir.9G505500, Sevir.9G506300, Sevir.9G506600, Sevir.9G506900, Sevir.9G507700, Sevir.9G508000, Sevir.9G509000, Sevir.9G510400, Sevir.9G511900, Sevir.9G515300, Sevir.9G515700, Sevir.9G517000, Sevir.9G517600, Sevir.9G519700,
Sevir.9G519800, Sevir.9G520100, Sevir.9G520200, Sevir.9G520300, Sevir.9G520600, Sevir.9G520800, Sevir.9G521000, Sevir.9G521100, Sevir.9G521300, Sevir.9G521500, Sevir.9G522100, Sevir.9G522400, Sevir.9G522600, Sevir.9G523200, Sevir.9G523900, Sevir.9G524400, Sevir.9G524900, Sevir.9G525000, Sevir.9G525100, Sevir.9G525200, Sevir.9G525400, Sevir.9G526700, Sevir.9G527700, Sevir.9G527800, Sevir.9G527900,
Sevir.9G528300, Sevir.9G528700, Sevir.9G528900, Sevir.9G529200, Sevir.9G529600, Sevir.9G530300, Sevir.9G530500, Sevir.9G530700, Sevir.9G531700, Sevir.9G531800, Sevir.9G532500, Sevir.9G532800, Sevir.9G533600, Sevir.9G533800, Sevir.9G535500, Sevir.9G537000, Sevir.9G537200, Sevir.9G538300, Sevir.9G538400, Sevir.9G538500, Sevir.9G539800, Sevir.9G539900, Sevir.9G541600, Sevir.9G542300, Sevir.9G542500,
Sevir.9G543900, Sevir.9G544200, Sevir.9G544600, Sevir.9G545600, Sevir.9G546100, Sevir.9G547000, Sevir.9G547100, Sevir.9G548700, Sevir.9G549400, Sevir.9G549700, Sevir.9G550000, Sevir.9G550500, Sevir.9G551000, Sevir.9G551500, Sevir.9G554100, Sevir.9G554200, Sevir.9G554500, Sevir.9G555600, Sevir.9G555700, Sevir.9G556400, Sevir.9G557800, Sevir.9G558100, Sevir.9G558500, Sevir.9G559000, Sevir.9G560200,
Sevir.9G560300, Sevir.9G560700, Sevir.9G561300, Sevir.9G562400, Sevir.9G562500, Sevir.9G563700, Sevir.9G564100, Sevir.9G564300, Sevir.9G564400, Sevir.9G564500, Sevir.9G564700, Sevir.9G564800, Sevir.9G564900, Sevir.9G565100, Sevir.9G565200, Sevir.9G565400, Sevir.9G566200, Sevir.9G566500, Sevir.9G566800, Sevir.9G567100, Sevir.9G567300, Sevir.9G568100, Sevir.9G568200, Sevir.9G568300, Sevir.9G569600,
Sevir.9G570100, Sevir.9G570900, Sevir.9G571100, Sevir.9G571300, Sevir.9G571700, Sevir.9G572000, Sevir.9G572500, Sevir.9G573100, Sevir.9G573200, Sevir.9G573900, Sevir.9G574000, Sevir.9G574200, Sevir.9G574300, Sevir.9G574800, Sevir.9G574900, Sevir.9G575000, Sevir.9G575300, Sevir.9G575400, Sevir.9G575600, Sevir.9G576500, Sevir.9G577200, Sevir.9G577300, Sevir.9G579000, Sevir.9G579600, Sevir.9G580200,
Sevir.9G580500, Sevir.9G580600, Sevir.9G581200, Sevir.9G581400, Sevir.9G582200, Sevir.9G583300, Sevir.9G583700, Sevir.J000100, Sevir.J001400, Sevir.J001600, Sevir.J002400, Sevir.J002800, Sevir.J003500, Sevir.J003600, Sevir.J004200, Sevir.J004700, Sevir.J005200, Sevir.J005500, Sevir.J005600, Sevir.J006500, Sevir.J007000, Sevir.J007400, Sevir.J008800, Sevir.J009200, Sevir.J009400,
Sevir.J010500, Sevir.J011600, Sevir.J013500, Sevir.J014200, Sevir.J015000, Sevir.J016100, Sevir.J016600, Sevir.J016800, Sevir.J017400
